# Cytoskeleton organisation > microfilament network > actin polymerisation > profilin actin nucleation protein

Organism: Saccharum spontaneum
Source: MapMan bin assignment (PLAZA 5.0)

Genes assigned to this bin (9):
Sspon.03G0006840-1A, Sspon.03G0006840-2B, Sspon.03G0006840-3C, Sspon.03G0006850-3D, Sspon.07G0030350-1C, Sspon.08G0014800-1A, Sspon.08G0014800-1P, Sspon.08G0014800-2B, Sspon.08G0014800-3D

Identifier: 20.2.2.3
Parent bin: Cytoskeleton organisation > microfilament network > actin polymerisation
